Valine, leucine, and isoleucine metabolism in Kribbia dieselivorans NBRC 106261
Subsystem of EMBL GEMs Kribbia dieselivorans NBRC 106261, a genome-scale metabolic model of Kribbia dieselivorans NBRC 106261. It holds 15 reactions and 13 genes.
The model file names no subsystems; reactions are grouped by the subsystem or pathway that their identifiers have in BiGG, VMH, KEGG or MetaCyc, so a group may be only a fragment of its pathway.

reaction | equation | compartment | EC | gene rule | PMID
ACLS: Acetolactate synthase | H+ + 2 Pyruvate => (S)-2-Acetolactate + CO2 | cytosol | 2.2.1.6 | WP_068399372.1 and WP_068399395.1 | -
KARA1: Ketol-acid reductoisomerase (2,3-dihydroxy-3-methylbutanoate) | (R)-2,3-Dihydroxy-3-methylbutanoate + NADP+ <=> (S)-2-Acetolactate + H+ + NADPH | cytosol | 1.1.1.86 | WP_068399374.1 | -
DHAD1: Dihydroxy-acid dehydratase (2,3-dihydroxy-3-methylbutanoate) | (R)-2,3-Dihydroxy-3-methylbutanoate => 3-Methyl-2-oxobutanoate + H2O | cytosol | 4.2.1.9 | WP_068399959.1 or WP_068401003.1 | -
IPPS: 2-isopropylmalate synthase | 3-Methyl-2-oxobutanoate + Acetyl-CoA + H2O => 3-Carboxy-3-hydroxy-4-methylpentanoate + CoA + H+ | cytosol | 2.3.3.13 | WP_068396291.1 or WP_068399389.1 | -
IPPMIb: 2-isopropylmalate hydratase | 2-Isopropylmaleate + H2O <=> 3-Carboxy-3-hydroxy-4-methylpentanoate | cytosol | 4.2.1.33 | WP_068400588.1 and WP_068400594.1 | -
VALTA: Valine transaminase | 2-Oxoglutarate + L-Valine <=> 3-Methyl-2-oxobutanoate + L-Glutamate | cytosol | 2.6.1.6 | WP_068396171.1 or WP_068399386.1 | -
ILETA: Isoleucine transaminase | 2-Oxoglutarate + L-Isoleucine <=> (S)-3-Methyl-2-oxopentanoate + L-Glutamate | cytosol | 2.6.1.42 | WP_068396171.1 or WP_068399386.1 | -
LEUTA: Leucine transaminase | 2-Oxoglutarate + L-Leucine <=> 4-Methyl-2-oxopentanoate + L-Glutamate | cytosol | 2.6.1.67 | WP_068396171.1 or WP_068399386.1 | -
IPMD: 3-isopropylmalate dehydrogenase | 3-Carboxy-2-hydroxy-4-methylpentanoate + NAD+ => 3-Carboxy-4-methyl-2-oxopentanoate + H+ + NADH | cytosol | 1.1.1.85 | WP_068399397.1 | -
OMCDC: 2-Oxo-4-methyl-3-carboxypentanoate decarboxylation | 3-Carboxy-4-methyl-2-oxopentanoate + H+ => 4-Methyl-2-oxopentanoate + CO2 | cytosol | 1.1.1.85 | none (spontaneous) | -
IPPMIa: 3-isopropylmalate dehydratase | 3-Carboxy-2-hydroxy-4-methylpentanoate <=> 2-Isopropylmaleate + H2O | cytosol | 4.2.1.33 | WP_068400588.1 and WP_068400594.1 | -
THRD_L: L-threonine deaminase | L-Threonine => 2-Oxobutanoate + Ammonium | cytosol | 4.3.1.19 | WP_068402618.1 | -
ACHBS: 2-aceto-2-hydroxybutanoate synthase | 2-Oxobutanoate + H+ + Pyruvate => (S)-2-Aceto-2-hydroxybutanoate + CO2 | cytosol | 2.2.1.6 | - | -
KARA2: Ketol-acid reductoisomerase (2-Acetolactate) | (S)-2-Aceto-2-hydroxybutanoate + H+ + NADPH <=> (R)-2,3-Dihydroxy-3-methylpentanoate + NADP+ | cytosol | 1.1.1.86 | WP_068399374.1 | -
DHAD2: Dihydroxy-acid dehydratase (2,3-dihydroxy-3-methylpentanoate) | (R)-2,3-Dihydroxy-3-methylpentanoate => (S)-3-Methyl-2-oxopentanoate + H2O | cytosol | 4.2.1.9 | WP_068399959.1 or WP_068401003.1 | -